A pathway in Equus caballus.

How the pathway is wired (the order is not curated; it follows the arrows of the diagram):
1. (S)-Malate <-> Fumarate (catalysed by FH)
2. (S)-Malate <-> Oxaloacetate (catalysed by MDH1)
3. Fumarate <-> Succinate (catalysed by SDHA)
4. Oxaloacetate leads to Phosphoenol- pyruvate (catalysed by PCK1)
5. Phosphoenol- pyruvate leads to [Glycolysis] (dashed line)
6. [Glycolysis] leads to Pyruvate (dashed line)
7. Pyruvate leads to 2-Hydroxy-ethyl- ThPP (catalysed by PDHA1)
8. Pyruvate leads to Oxaloacetate (catalysed by PC)
9. 2-Hydroxy-ethyl- ThPP leads to S-Acetyldihydro- lipoamide-E (catalysed by PDHA1)
10. S-Acetyldihydro- lipoamide-E <-> Acetyl-CoA (catalysed by DLAT)
11. DLST leads to Dihydro- lipoamide-E
12. Dihydro- lipoamide-E <-> Lipoamide-E (catalysed by DLD)
13. Lipoamide-E leads to OGDH
14. OGDH leads to ThPP
15. ThPP leads to OGDH
16. S-Succinyl- dihydrolipoamide-E <-> Succinoyl-CoA (catalysed by DLST)
17. S-Succinyl- dihydrolipoamide-E <-> 3-carboxy-1- hydroxypropyl-ThPP (catalysed by OGDH)
18. Succinoyl-CoA <-> Succinate (catalysed by SUCLG2)
19. Citrate <-> Oxaloacetate (also taking part, side not shown in the drawing: Acetyl-CoA; catalysed by (ACLY, CS))
20. Citrate <-> Isocitrate (catalysed by ACO1)
21. Isocitrate <-> Oxalosuccinate (catalysed by IDH1)
22. Isocitrate -- 2-Oxo-glutarate (catalysed by IDH3A)
23. Oxalosuccinate <-> 2-Oxo-glutarate (catalysed by IDH1)
24. 2-Oxo-glutarate <-> 3-carboxy-1- hydroxypropyl-ThPP (catalysed by OGDH)
25. DLAT leads to Dihydro- lipoamide-E
26. Lipoamide-E leads to PDHA1
27. PDHA1 leads to ThPP
28. ThPP leads to PDHA1

Members (16): DLST, DLD, ACO1, FH, MDH1, OGDH, IDH1, PCK1, ACLY, CS, SUCLG2, PDHA1, IDH3A, SDHA, PC, DLAT

Compounds: ThPP (KEGG Compound C00068), Pyruvate (KEGG Compound C00022), Isocitrate (KEGG Compound C00311), Acetyl-CoA (KEGG Compound C00024), 2-Hydroxy-ethyl- ThPP (KEGG Compound C05125), Oxalosuccinate (KEGG Compound C05379), Citrate (KEGG Compound C00158), Succinate (KEGG Compound C00042), Oxaloacetate (KEGG Compound C00036), Dihydro- lipoamide-E (CHEBI:80219), Lipoamide-E (KEGG Compound C15972), 3-carboxy-1- hydroxypropyl-ThPP (PubChem-compound 440649), Succinoyl-CoA (KEGG Compound C00091), Phosphoenol- pyruvate (KEGG Compound C00074), (S)-Malate (KEGG Compound C00149), 2-Oxo-glutarate (KEGG Compound C00026), S-Succinyl- dihydrolipoamide-E (KEGG Compound C16254), Fumarate (KEGG Compound C00122), S-Acetyldihydro- lipoamide-E (KEGG Compound C16255)

Pathway name: TCA cycle and deficiency of pyruvate dehydrogenase complex (PDHc)
Equus caballus pathway, WikiPathways WP2453
This pathway was inferred from Homo sapiens pathway WP2453.gpml (WP2453_r137810) with a 100.0% conversion rate.
Classified as: disease pathway; citric acid cycle pathway; pyruvate decarboxylase deficiency pathway

When transported into the inner mitochondrial matrix, pyruvate encounters two principal metabolizing enzymes: pyruvate carboxylase, PC (a gluconeogenic enzyme) and pyruvate dehydrogenase (PDH), the first enzyme of the PDH complex (PDHc). With a high cell-energy charge, co-enzyme A (CoA) is highly acylated, principally as acetyl-CoA, and able to obligately activate pyruvate carboxylase, directing pyruvate toward gluconeogenesis. When the energy charge is low, CoA is not acylated, therefore, pyruvate carboxylase is inactive, and pyruvate is preferentially metabolized via the PDHc and the TCA cycle to CO2 and H2O. The acetyl-CoA produced by the PDHc enters the TCA cycle and the reduced electron carriers (NADH and FADH2) that are generated during the oxidative reactions can then be used to drive ATP synthesis via oxidative phosphorylation.
Description source: The Medical Biochemistryp Page.

Proteins on this pathway have targeted assays available via the CPTAC Assay Portal.

Linked pathways: Glycolysis